MapMan bin: Amino acid metabolism > degradation > gamma-aminobutyrate (GABA) > gamma-hydroxybutyrate formation
Species: Triticum aestivum
Database: MapMan bin assignment (PLAZA 5.0)
Identifier: 4.2.2.3
Parent bin: Amino acid metabolism > degradation > gamma-aminobutyrate (GABA)
Child terms with annotated genes: Amino acid metabolism > degradation > gamma-aminobutyrate (GABA) > gamma-hydroxybutyrate formation > bifunctional gamma-hydroxybutyrate dehydrogenase and glyoxylate reductase (6)

Amino acid metabolism > degradation > gamma-aminobutyrate (GABA) > gamma-hydroxybutyrate formation > bifunctional gamma-hydroxybutyrate dehydrogenase and glyoxylate reductase (6):
LOC123069969, LOC123144062, LOC123136555, LOC123132484, LOC123078433, LOC123061320
